Organism: Homo sapiens

Components:
1. N4BP1 (NEDD4-binding protein 1, UniProt O75113)
2. USP2 (Ubiquitin carboxyl-terminal hydrolase 2, UniProt O75604)
3. IL38 (Interleukin-1 family member 10, UniProt Q8WWZ1)

hu.MAP: huMAP3_14921.1
Evidence: machine learning method evidence used in automatic assertion (ECO:0008004)

Complex: Predicted complex IL38-N4BP1-USP2
Complex Portal accession: CPX-11777